A KEGG organism pathway
Organism: Candidatus Arsenophonus lipoptenae (Prokaryotes > Bacteria > Enterobacteria > Arsenophonus)
Projected from a reference pathway through KEGG orthologs, so not all of it need apply to this organism.
Only part of this genome's gene assignments is listed here.

Genes:
* rpoA (AUT07_00166): DNA-directed RNA polymerase subunit alpha [K03040; EC 2.7.7.6]
* rpoB (AUT07_00281): DNA-directed RNA polymerase subunit beta [K03043; EC 2.7.7.6]
* rpoC (AUT07_00280): DNA-directed RNA polymerase subunit beta' [K03046; EC 2.7.7.6]
* rpoZ (AUT07_00201): DNA-directed RNA polymerase subunit omega [K03060; EC 2.7.7.6]

The pathway described above: RNA polymerase - Candidatus Arsenophonus lipoptenae
KEGG pathway asy03020
Class: Genetic Information Processing > Transcription
